Pathway: Carbon fixation in photosynthetic organisms - Methylobacterium nodulans
KEGG pathway mno00710
Organism: Methylobacterium nodulans (Prokaryotes > Bacteria > Alphaproteobacteria > Methylobacterium)
The steps and any description are KEGG's general ones. This genome's genes are matched to them by orthology.
Class: Metabolism > Energy metabolism

CAM (Crassulacean acid metabolism), dark (module M00168, complete in this genome)
1. Phosphoenolpyruvate + CO2 => Oxaloacetate. Orthophosphate + Oxaloacetate <=> H2O + Phosphoenolpyruvate + CO2 (R00345, EC 4.1.1.31). Catalysed by phosphoenolpyruvate carboxylase: Mnod_4503, Mnod_7118.
2. Oxaloacetate => (S)-Malate. (S)-Malate + NAD+ <=> Oxaloacetate + NADH + H+ (R00342, EC 1.1.1.37). Catalysed by malate dehydrogenase: Mnod_1123.

CAM (Crassulacean acid metabolism), light (module M00169, complete in this genome)
1. (S)-Malate <=> Pyruvate + CO2. (S)-Malate + NADP+ <=> Pyruvate + CO2 + NADPH + H+ (R00216, EC 1.1.1.40). Catalysed by malate dehydrogenase (oxaloacetate-decarboxylating)(NADP+): Mnod_2328, Mnod_7102, Mnod_2174.
2. Pyruvate => Phosphoenolpyruvate. ATP + Pyruvate + Orthophosphate <=> AMP + Phosphoenolpyruvate + Diphosphate (R00206, EC 2.7.9.1). Catalysed by pyruvate, orthophosphate dikinase: Mnod_2849.

Reductive pentose phosphate cycle (Calvin cycle) (module M00165, partly present)
1. CO2 + D-Ribulose 1,5-bisphosphate => 3-Phospho-D-glycerate. Reaction R00024. No gene is listed for this step.
2. 3-Phospho-D-glycerate => 3-Phospho-D-glyceroyl phosphate. ATP + 3-Phospho-D-glycerate <=> ADP + 3-Phospho-D-glyceroyl phosphate (R01512, EC 2.7.2.3). Catalysed by phosphoglycerate kinase: Mnod_7284.
3. 3-Phospho-D-glyceroyl phosphate => D-Glyceraldehyde 3-phosphate. D-Glyceraldehyde 3-phosphate + Orthophosphate + NAD+ <=> 3-Phospho-D-glyceroyl phosphate + NADH + H+ (R01061, EC 1.2.1.12). Catalysed by glyceraldehyde 3-phosphate dehydrogenase (phosphorylating): Mnod_7286.
4. D-Glyceraldehyde 3-phosphate <=> Glycerone phosphate (R01015, EC 5.3.1.1). Catalysed by triosephosphate isomerase (TIM): Mnod_5571.
5. D-Glyceraldehyde 3-phosphate + Glycerone phosphate => D-Fructose 1,6-bisphosphate. D-Fructose 1,6-bisphosphate <=> Glycerone phosphate + D-Glyceraldehyde 3-phosphate (R01068, EC 4.1.2.13). Catalysed by fructose-bisphosphate aldolase, class I: Mnod_3208; fructose-bisphosphate aldolase, class II: Mnod_7283.
6. D-Fructose 1,6-bisphosphate => D-Fructose 6-phosphate. D-Fructose 1,6-bisphosphate + H2O <=> D-Fructose 6-phosphate + Orthophosphate (R00762, EC 3.1.3.11). Catalysed by fructose-1,6-bisphosphatase I: Mnod_0319; fructose-1,6-bisphosphatase II / sedoheptulose-1,7-bisphosphatase: Mnod_3263.
7. D-Fructose 6-phosphate + D-Glyceraldehyde 3-phosphate <=> D-Erythrose 4-phosphate + D-Xylulose 5-phosphate (R01067, EC 2.2.1.1). Catalysed by transketolase: Mnod_5659, Mnod_5660, Mnod_4382, Mnod_4383, Mnod_4387, Mnod_2874.
8. D-Erythrose 4-phosphate + Glycerone phosphate => Sedoheptulose 1,7-bisphosphate. Sedoheptulose 1,7-bisphosphate <=> Glycerone phosphate + D-Erythrose 4-phosphate (R01829, EC 4.1.2.13). Catalysed by fructose-bisphosphate aldolase, class I: Mnod_3208; fructose-bisphosphate aldolase, class II: Mnod_7283.
9. From the product of step 7: D-Erythrose 4-phosphate + D-Fructose 6-phosphate => Sedoheptulose 7-phosphate + D-Glyceraldehyde 3-phosphate. Sedoheptulose 7-phosphate + D-Glyceraldehyde 3-phosphate <=> D-Erythrose 4-phosphate + D-Fructose 6-phosphate (R08575, EC 2.2.1.2). Catalysed by transaldolase / glucose-6-phosphate isomerase: Mnod_7445.
10. From the product of step 8: Sedoheptulose 1,7-bisphosphate => Sedoheptulose 7-phosphate. Sedoheptulose 1,7-bisphosphate + H2O <=> Sedoheptulose 7-phosphate + Orthophosphate (R01845, EC 3.1.3.11, 3.1.3.37). Catalysed by fructose-1,6-bisphosphatase II / sedoheptulose-1,7-bisphosphatase: Mnod_3263.
11. Sedoheptulose 7-phosphate + D-Glyceraldehyde 3-phosphate <=> D-Ribose 5-phosphate + D-Xylulose 5-phosphate (R01641, EC 2.2.1.1). Catalysed by transketolase: Mnod_5659, Mnod_5660, Mnod_4382, Mnod_4383, Mnod_4387, Mnod_2874.
12. D-Ribose 5-phosphate <=> D-Ribulose 5-phosphate (R01056, EC 5.3.1.6). Catalysed by ribose 5-phosphate isomerase A: Mnod_4669.
13. From the product of step 11: D-Xylulose 5-phosphate => D-Ribulose 5-phosphate. D-Ribulose 5-phosphate <=> D-Xylulose 5-phosphate (R01529, EC 5.1.3.1). Catalysed by ribulose-phosphate 3-epimerase: Mnod_1739.
14. D-Ribulose 5-phosphate => D-Ribulose 1,5-bisphosphate. ATP + D-Ribulose 5-phosphate <=> ADP + D-Ribulose 1,5-bisphosphate (R01523, EC 2.7.1.19). Catalysed by phosphoribulokinase: Mnod_0320.

Further reactions
* Oxaloacetate => Phosphoenolpyruvate. ATP + Oxaloacetate <=> ADP + Phosphoenolpyruvate + CO2 (R00341, EC 4.1.1.49). Catalysed by phosphoenolpyruvate carboxykinase (ATP): Mnod_5431.

Compounds on the reference map, across all species
H2O; CO2; Pyruvate; Oxaloacetate; L-Alanine; L-Aspartate; Phosphoenolpyruvate; D-Fructose 6-phosphate; Glycerone phosphate; D-Ribose 5-phosphate; D-Glyceraldehyde 3-phosphate; (S)-Malate; 3-Phospho-D-glycerate; D-Ribulose 5-phosphate; D-Xylulose 5-phosphate; 3-Phospho-D-glyceroyl phosphate; D-Erythrose 4-phosphate; D-Fructose 1,6-bisphosphate; Sedoheptulose 1,7-bisphosphate; D-Ribulose 1,5-bisphosphate; Sedoheptulose 7-phosphate

Modules complete in this genome
* CAM (Crassulacean acid metabolism), dark (M00168)
* CAM (Crassulacean acid metabolism), light (M00169)

Related pathways
* Glycolysis / Gluconeogenesis; Phenylalanine, tyrosine and tryptophan biosynthesis; Glyoxylate and dicarboxylate metabolism; Other carbon fixation pathways
